Glutathione metabolism - Streptomyces goshikiensis
KEGG pathway sgk00480
Organism: Streptomyces goshikiensis (Prokaryotes > Bacteria > Actinomycetota > Streptomyces)
The steps and any description are KEGG's general ones. This genome's genes are matched to them by orthology.
Class: Metabolism > Metabolism of other amino acids

Glutathione biosynthesis, glutamate => glutathione (module M00118, complete in this genome):
(1) L-Glutamate => gamma-L-Glutamyl-L-cysteine. ATP + L-Glutamate + L-Cysteine <=> ADP + Orthophosphate + gamma-L-Glutamyl-L-cysteine (R00894, EC 6.3.2.2). Catalysed by glutamate---cysteine ligase: egtA (PET44_28120); glutamate---cysteine ligase / carboxylate-amine ligase: PET44_10860, PET44_31310, PET44_31355, PET44_01490, PET44_03555.
(2) gamma-L-Glutamyl-L-cysteine => Glutathione. ATP + gamma-L-Glutamyl-L-cysteine + Glycine <=> ADP + Orthophosphate + Glutathione (R00497, EC 6.3.2.3). Catalysed by glutathione synthase: PET44_22510.

Further reactions:
* 5-Oxoproline => L-Glutamate. ATP + 5-Oxoproline + 2 H2O <=> ADP + Orthophosphate + L-Glutamate (R00251, EC 3.5.2.9). Catalysed by 5-oxoprolinase (ATP-hydrolysing): PET44_00860; 5-oxoprolinase (ATP-hydrolysing) subunit A: PET44_05790.
* Glutathione => Glutathione disulfide. Hydrogen peroxide + 2 Glutathione <=> Glutathione disulfide + 2 H2O (R00274, EC 1.11.1.9). Catalysed by glutathione peroxidase: PET44_25630.
* Glutathione => Cys-Gly + L-Glutamate. Glutathione + H2O <=> Cys-Gly + L-Glutamate (R00494, EC 3.4.19.13). Catalysed by gamma-glutamyltranspeptidase / glutathione hydrolase: ggt (PET44_25945).
* Cys-Gly => Glycine + L-Cysteine. Cys-Gly + H2O <=> L-Cysteine + Glycine (R00899, EC 3.4.11.1, 3.4.11.2). Catalysed by leucyl aminopeptidase: PET44_09775; aminopeptidase N: pepN (PET44_11595), pepN (PET44_11635), pepN (PET44_08830).
* Glutathione + L-Amino acid => (5-L-Glutamyl)-L-amino acid + Cys-Gly. Glutathione + L-Amino acid <=> Cys-Gly + (5-L-Glutamyl)-L-amino acid (R01262, EC 2.3.2.2). Catalysed by gamma-glutamyltranspeptidase / glutathione hydrolase: ggt.
* R-S-Glutathione => R-S-Cysteinylglycine + L-Glutamate. R-S-Glutathione + H2O <=> R-S-Cysteinylglycine + L-Glutamate (R03916, EC 2.3.2.2). Catalysed by gamma-glutamyltranspeptidase / glutathione hydrolase: ggt.
* R-S-Cysteinylglycine => S-Substituted L-cysteine + Glycine. R-S-Cysteinylglycine + H2O <=> S-Substituted L-cysteine + Glycine (R04951, EC 3.4.11.1, 3.4.11.2). Catalysed by leucyl aminopeptidase: PET44_09775; aminopeptidase N: pepN.
* NADP+ => NADPH. Isocitrate + NADP+ <=> 2-Oxoglutarate + CO2 + NADPH + H+ (R00267, EC 1.1.1.42). Catalysed by isocitrate dehydrogenase: PET44_05520.
* NADP+ => NADPH. 6-Phospho-D-gluconate + NADP+ <=> D-Ribulose 5-phosphate + CO2 + NADPH + H+ (R01528, EC 1.1.1.44). Catalysed by 6-phosphogluconate dehydrogenase: gnd (PET44_16550), gnd (PET44_28505).
* NADP+ => NADPH. beta-D-Glucose 6-phosphate + NADP+ <=> D-Glucono-1,5-lactone 6-phosphate + NADPH + H+ (R02736, EC 1.1.1.363, 1.1.1.49). Catalysed by glucose-6-phosphate 1-dehydrogenase: zwf (PET44_28500), zwf (PET44_08495).
* Putrescine => Spermidine. S-Adenosylmethioninamine + Putrescine <=> 5'-Methylthioadenosine + Spermidine (R01920, EC 2.5.1.16). Catalysed by spermidine synthase: PET44_17430.
* Cadaverine => Aminopropylcadaverine. S-Adenosylmethioninamine + Cadaverine <=> 5'-Methylthioadenosine + Aminopropylcadaverine (R08359, EC 2.5.1.16). Catalysed by spermidine synthase: PET44_17430.

Modules complete in this genome:
* Glutathione biosynthesis, glutamate => glutathione (M00118)
